Organism: Sorghum bicolor
Source: MapMan bin assignment (PLAZA 5.0)

Genes assigned to this bin (1):
- LOC8059382 (delta(3,5)-Delta(2,4)-dienoyl-CoA isomerase, peroxisomal)

MapMan bin: Lipid metabolism > lipid degradation > fatty acid degradation > auxiliary degradation activities > dienoyl-CoA isomerase
Identifier: 5.7.3.5.2
Parent bin: Lipid metabolism > lipid degradation > fatty acid degradation > auxiliary degradation activities
